# Protein export - Obesumbacterium proteus
KEGG pathway opo03060
Organism: Obesumbacterium proteus (Prokaryotes > Bacteria > Enterobacteria > Obesumbacterium)
Genes are placed on KEGG's reference pathway by orthology. The organism may not use every step.
Class: Genetic Information Processing > Folding, sorting and degradation

## Genes
- secY (DSM2777_05245): preprotein translocase subunit SecY [K03076]
- secE (DSM2777_01775): preprotein translocase subunit SecE [K03073]
- secG (DSM2777_22870): preprotein translocase subunit SecG [K03075]
- secD (DSM2777_19875): preprotein translocase subunit SecD [K03072]
- DSM2777_19870: preprotein translocase subunit SecF [K03074]
- yajC (DSM2777_19880): preprotein translocase subunit YajC [K03210]
- DSM2777_02670: membrane protein insertase YidC [K03217]
- secA (DSM2777_07260): preprotein translocase subunit SecA [K03070; EC 7.4.2.8]
- DSM2777_03270: preprotein translocase subunit SecB [K03071]
- DSM2777_07255: SecA regulator SecM [K13301]
- DSM2777_21340: signal recognition particle protein [K03106; EC 3.6.5.4]
- ffs (DSM2777_19525): signal recognition particle sRNA small type [K01983]
- DSM2777_04550: signal recognition particle-docking protein FtsY [K03110]
- DSM2777_01920: preprotein translocase subunit TatA [K03116]
- DSM2777_01915: sec-independent translocase [K03117]
- DSM2777_01910: twin-arginine protein translocation system subunit TatC [K03118]
- tatE (DSM2777_11595): preprotein translocase subunit SecE [K03425]
- DSM2777_20550: S26 family signal peptidase [K03100; EC 3.4.21.89]
- lspA (DSM2777_06940): signal peptidase II [K03101; EC 3.4.23.36]
- DSM2777_12020: signal peptidase II [K03101; EC 3.4.23.36]
